FAD biosynthesis in Schaalia dentiphila ATCC 17982

Class: Cofactor biosynthesis. Proteins placed by automatic annotation (unreviewed entries).

Sub-pathway: FAD from FMN
Step 1 of 1: FAD synthase (EC 2.7.7.2); riboflavin kinase (EC 2.7.1.26). Genes: ribF (ACTODO_01608, A7BD71)
  FMN + ATP + H(+) = FAD + diphosphate [RHEA:17237]
  riboflavin + ATP = FMN + ADP + H(+) [RHEA:14357]
